Cell wall organisation > sporopollenin
Malus domestica, MapMan bin assignment (PLAZA 5.0)

Identifier: 21.8
Parent bin: Cell wall organisation
Child terms with annotated genes: Cell wall organisation > sporopollenin > biosynthesis (13); Cell wall organisation > sporopollenin > export (1); Cell wall organisation > sporopollenin > exine wall formation (7)

Cell wall organisation > sporopollenin > biosynthesis (13):
MD01G1082400, MD03G1040500, MD05G1115000, MD05G1148900, MD07G1098500, MD10G1145200, MD10G1145300, MD11G1041900, MD13G1042500, MD13G1069300, MD13G1120400, MD14G1051100, MD16G1012700

Cell wall organisation > sporopollenin > export (1):
MD11G1036200

Cell wall organisation > sporopollenin > exine wall formation (7):
MD04G1146700, MD04G1172900, MD12G1088300, MD12G1159900, MD12G1186200, MD13G1132200, MD16G1142500
